Pyruvate oxidation in Candidatus Contubernalis alkalaceticus Z-7904

Genome GCF_022558445.1 (Other_Bacillota); 4 of 10 orthologous groups present.

- PorA, Pyruvate:ferredoxin oxidoreductase or related 2-oxoacid:ferredoxin oxidoreductase, alpha subunit (COG0674; EC 1.2.7.1): HUE98_RS00300 (WP_241423466.1, 355 aa), HUE98_RS02340 (WP_241422284.1, 376 aa), HUE98_RS04275 (WP_241422631.1, 395 aa), HUE98_RS05015 (WP_241422767.1, 394 aa), HUE98_RS15320 (WP_241421470.1, 565 aa)
- PorB, Pyruvate:ferredoxin oxidoreductase or related 2-oxoacid:ferredoxin oxidoreductase, beta subunit (COG1013; EC 1.2.7.1): HUE98_RS00305 (WP_241421923.1, 249 aa), HUE98_RS02345 (WP_241422285.1, 308 aa), HUE98_RS04270 (WP_241422630.1, 342 aa), HUE98_RS05020 (WP_241422768.1, 296 aa), HUE98_RS15315 (WP_241421469.1, 287 aa)
- PorG, Pyruvate:ferredoxin oxidoreductase or related 2-oxoacid:ferredoxin oxidoreductase, gamma subunit (COG1014; EC 1.2.7.1): HUE98_RS00310 (WP_241421924.1, 216 aa), HUE98_RS02330 (WP_241422282.1, 186 aa), HUE98_RS05005 (WP_241422765.1, 182 aa), HUE98_RS15320 (WP_241421470.1, 565 aa), HUE98_RS15765 (WP_241421548.1, 192 aa)
- PorD, Pyruvate:ferredoxin oxidoreductase or related 2-oxoacid:ferredoxin oxidoreductase, delta subunit (COG1144; EC 1.2.7.1): HUE98_RS02335 (WP_241422283.1, 85 aa), HUE98_RS05010 (WP_241422766.1, 87 aa), HUE98_RS17745 (WP_318036541.1, 59 aa)
Not found in this genome: AcoB (COG0022), AceF (COG0508), AcoA (COG1071), PflD (COG1882), AceE (COG2609), PDC1 (COG3961)
